CDP-diacylglycerol biosynthesis in Gilliamella bombicola

Class: Phospholipid metabolism. Proteins placed by automatic annotation (unreviewed entries).

Sub-pathway: CDP-diacylglycerol from sn-glycerol 3-phosphate
Step 1 of 3: glycerol-3-phosphate 1-O-acyltransferase (EC 2.3.1.15). Genes: plsB (GA0061081_11615, A0A1C4DDV5)
  sn-glycerol 3-phosphate + an acyl-CoA = a 1-acyl-sn-glycero-3-phosphate + CoA [RHEA:15325]
Step 2 of 3: 1-acylglycerol-3-phosphate O-acyltransferase (EC 2.3.1.51). Genes: GA0061081_11033 (A0A1C4CQ21)
  a 1-acyl-sn-glycero-3-phosphate + an acyl-CoA = a 1,2-diacyl-sn-glycero-3-phosphate + CoA [RHEA:19709]
Step 3 of 3: phosphatidate cytidylyltransferase (EC 2.7.7.41). Genes: GA0061081_102331 (A0A1C4ABR5), GA0061081_10651 (A0A1C4BY64)
  a 1,2-diacyl-sn-glycero-3-phosphate + CTP + H(+) = a CDP-1,2-diacyl-sn-glycerol + diphosphate [RHEA:16229]
